# Cyanoamino acid metabolism - Erysipelothrix inopinata
KEGG pathway eio00460
Organism: Erysipelothrix inopinata (Prokaryotes > Bacteria > other Bacillota > Erysipelothrix)
Derived from the reference map by orthology, which does not show that the pathway is active here.
Class: Metabolism > Metabolism of other amino acids

[Reactions]
* L-Aspartate => L-Asparagine. ATP + L-Aspartate + Ammonia <=> AMP + Diphosphate + L-Asparagine (R00483, EC 6.3.1.1). Catalysed by aspartate--ammonia ligase: H9L01_04460.
* 3-Cyano-L-alanine => gamma-Glutamyl-beta-cyanoalanine. 3-Cyano-L-alanine + L-Glutamate <=> gamma-Glutamyl-beta-cyanoalanine + H2O (R03970, EC 2.3.2.2). Catalysed by gamma-glutamyltranspeptidase / glutathione hydrolase: ggt (H9L01_09115).
* 3-Aminopropiononitrile => gamma-Glutamyl-beta-aminopropiononitrile. 3-Aminopropiononitrile + L-Glutamate <=> gamma-Glutamyl-beta-aminopropiononitrile + H2O (R03971, EC 2.3.2.2). Catalysed by gamma-glutamyltranspeptidase / glutathione hydrolase: ggt.
* Glycine <=> L-Serine. 5,10-Methylenetetrahydrofolate + Glycine + H2O <=> Tetrahydrofolate + L-Serine (R00945, EC 2.1.2.1). Catalysed by glycine hydroxymethyltransferase: H9L01_02355.
